Lysine biosynthesis in Orrella dioscoreae

Genome GCF_900089455.2 (Betaproteobacteria); 11 of 12 orthologous groups present.

- MetL1, Aspartate kinase (COG0527; EC 2.7.2.4): ODI_RS15410 (WP_067754851.1, 421 aa)
  L-aspartate + ATP = 4-phospho-L-aspartate + ADP
- Asd, Aspartate-semialdehyde dehydrogenase (COG0136; EC 1.2.1.11): ODI_RS13025 (WP_067758525.1, 377 aa)
  L-aspartate 4-semialdehyde + phosphate + NADP(+) = 4-phospho-L-aspartate + NADPH + H(+)
- DapA, 4-hydroxy-tetrahydrodipicolinate synthase (COG0329; EC 4.3.3.7): ODI_RS01770 (WP_067756036.1, 301 aa), ODI_RS06935 (WP_067759023.1, 310 aa), ODI_RS11780 (WP_067750296.1, 301 aa), ODI_RS12610 (WP_067758719.1, 307 aa), ODI_RS14965 (WP_231968065.1, 305 aa), ODI_RS15570 (WP_067753662.1, 302 aa), ODI_RS15620 (WP_067753692.1, 311 aa), ODI_RS21385 (WP_067757519.1, 309 aa), ODI_RS22095 (WP_067757983.1, 304 aa)
  L-aspartate 4-semialdehyde + pyruvate = (2S,4S)-4-hydroxy-2,3,4,5-tetrahydrodipicolinate + H2O + H(+)
- DapB, 4-hydroxy-tetrahydrodipicolinate reductase (COG0289; EC 1.17.1.8): ODI_RS05540 (WP_067750479.1, 262 aa)
  (1) (S)-2,3,4,5-tetrahydrodipicolinate + NAD(+) + H2O = (2S,4S)-4-hydroxy-2,3,4,5-tetrahydrodipicolinate + NADH + H(+). (2) (S)-2,3,4,5-tetrahydrodipicolinate + NADP(+) + H2O = (2S,4S)-4-hydroxy-2,3,4,5-tetrahydrodipicolinate + NADPH + H(+)
- DapD, Tetrahydrodipicolinate N-succinyltransferase (COG2171; EC 2.3.1.117): ODI_RS09230 (WP_067752960.1, 273 aa)
  (S)-2,3,4,5-tetrahydrodipicolinate + succinyl-CoA + H2O = (S)-2-succinylamino-6-oxoheptanedioate + CoA
- AbgB, N-acetyldiaminopimelate deacetylase (COG1473; EC 3.5.1.47): ODI_RS04110 (WP_067752232.1, 390 aa), ODI_RS04615 (WP_067748949.1, 395 aa), ODI_RS04775 (WP_067749035.1, 398 aa), ODI_RS11490 (WP_067749287.1, 400 aa)
  N-acetyl-(2S,6S)-2,6-diaminopimelate + H2O = (2S,6S)-2,6-diaminopimelate + acetate
- DapF, Diaminopimelate epimerase (COG0253; EC 5.1.1.7): ODI_RS21520 (WP_067757573.1, 299 aa)
  (2S,6S)-2,6-diaminopimelate = meso-2,6-diaminopimelate
- LysA, Diaminopimelate decarboxylase (COG0019; EC 4.1.1.20): ODI_RS00230 (WP_067758119.1, 431 aa), ODI_RS12350 (WP_067758852.1, 521 aa), ODI_RS13430 (WP_067751195.1, 365 aa)
  meso-2,6-diaminopimelate + H(+) = L-lysine + CO2
- ARO8, 2-aminoadipate aminotransferase (COG1167; EC 2.6.1.39): ODI_RS00975 (WP_067755051.1, 494 aa), ODI_RS11880 (WP_067750277.1, 485 aa), ODI_RS13305 (WP_067751140.1, 437 aa), ODI_RS17215 (WP_173719736.1, 464 aa), ODI_RS21840 (WP_067757725.1, 401 aa)
  L-2-aminoadipate + 2-oxoglutarate = 2-oxoadipate + L-glutamate
- LysX, LysW-2-aminoadipate ligase (COG0189; EC 6.3.2.43): ODI_RS12975 (WP_067758551.1, 323 aa), ODI_RS22145 (WP_067758009.1, 290 aa)
  [amino-group carrier protein]-C-terminal-L-glutamate + L-2-aminoadipate + ATP = [amino-group carrier protein]-C-terminal-N-(1,4-dicarboxybutan-1-yl)-L-glutamine + ADP + phosphate + H(+)
- Saccharopine reductase, EC 1.5.1.10 (COG1748): ODI_RS13435 (WP_067751197.1, 419 aa)
Not found in this genome: Lys2b (COG3320)
